Pathway: Glycerolipid metabolism - Salipiger sp. CCB-MM3
KEGG pathway yan00561
Organism: Salipiger sp. CCB-MM3 (Prokaryotes > Bacteria > Alphaproteobacteria > Salipiger)
Genes are placed on KEGG's reference pathway by orthology. The organism may not use every step.
Class: Metabolism > Lipid metabolism

Reactions
* 1-Acyl-sn-glycerol 3-phosphate => Phosphatidate. Phosphatidate + CoA <=> 1-Acyl-sn-glycerol 3-phosphate + Acyl-CoA (R02241, EC 2.3.1.51). Catalysed by 1-acyl-sn-glycerol-3-phosphate acyltransferase: AYJ57_04630.
* Glycerol => sn-Glycerol 3-phosphate. ATP + Glycerol <=> ADP + sn-Glycerol 3-phosphate (R00847, EC 2.7.1.30). Catalysed by glycerol kinase: AYJ57_19640, AYJ57_10955.
* Acyl phosphate + sn-Glycerol 3-phosphate => 1-Acyl-sn-glycerol 3-phosphate. Acyl phosphate + sn-Glycerol 3-phosphate <=> 1-Acyl-sn-glycerol 3-phosphate + Orthophosphate (R12241, EC 2.3.1.275). Catalysed by acyl phosphate:glycerol-3-phosphate acyltransferase: AYJ57_09075.
* Glycerol <=> Glycerone. Glycerol + NAD+ <=> Glycerone + NADH + H+ (R01034, EC 1.1.1.6). Catalysed by glycerol dehydrogenase: AYJ57_20555.
* D-Glyceraldehyde <=> D-Glycerate. D-Glyceraldehyde + NAD+ + H2O <=> D-Glycerate + NADH + H+ (R01752, EC 1.2.1.3). Catalysed by aldehyde dehydrogenase (NAD+): AYJ57_22440, AYJ57_05440, AYJ57_16490, AYJ57_06430, AYJ57_24865, AYJ57_19270.
* D-Glycerate => 2-Phospho-D-glycerate. D-Glycerate + ATP <=> 2-Phospho-D-glycerate + ADP (R08572, EC 2.7.1.165). Catalysed by glycerate 2-kinase: AYJ57_13385.
* Acyl-[acyl-carrier protein] => Acyl phosphate. Acyl-[acyl-carrier protein] + Orthophosphate <=> Acyl phosphate + Acyl-carrier protein (R12240, EC 2.3.1.274). Catalysed by phosphate acyltransferase: AYJ57_13820.
